Alpha-ribazole biosynthesis in Leptospira johnsonii

Class: Nucleoside biosynthesis. Proteins placed by automatic annotation (unreviewed entries).

Sub-pathway: alpha-ribazole from 5,6-dimethylbenzimidazole
Step 1 of 2: nicotinate-nucleotide--dimethylbenzimidazole phosphoribosyltransferase (EC 2.4.2.21). Genes: cobT (LPTSP1_25790, A0A2P2D4J8)
  5,6-dimethylbenzimidazole + nicotinate beta-D-ribonucleotide = alpha-ribazole 5'-phosphate + nicotinate + H(+) [RHEA:11196]
